CTP biosynthesis via de novo pathway in Sinomonas humi

Class: Pyrimidine metabolism. Proteins placed by automatic annotation (unreviewed entries).

Sub-pathway: UDP from UMP (UMPK route)
Step 1 of 1: UMP kinase (EC 2.7.4.22). Genes: pyrH (LK10_17015, A0A0B2AGQ8)
  UMP + ATP = UDP + ADP [RHEA:24400]

Sub-pathway: CTP from UDP
Step 2 of 2: CTP synthase (glutamine hydrolyzing) (EC 6.3.4.2). Genes: pyrG (LK10_00715, A0A0B2AUK4)
  UTP + L-glutamine + ATP + H2O = CTP + L-glutamate + ADP + phosphate + 2 H(+) [RHEA:26426]
  UTP + NH4(+) + ATP = CTP + ADP + phosphate + 2 H(+) [RHEA:16597]
  L-glutamine + H2O = L-glutamate + NH4(+) [RHEA:15889]
